A KEGG organism pathway
Organism: Halostagnicola larsenii (Prokaryotes > Archaea > Methanobacteriota > Halostagnicola)
Genes are placed on KEGG's reference pathway by orthology. The organism may not use every step.

[Reaction sequence 1]
Step 1: Nitrate <=> Nitrite. Nitrite + Acceptor + H2O <=> Nitrate + Reduced acceptor (R00798, EC 1.7.99.-). Catalysed by assimilatory nitrate reductase catalytic subunit: HALLA_18905.
Step 2: Nitrite => Ammonia. Ammonia + 2 H2O + 6 Oxidized ferredoxin <=> Nitrite + 6 Reduced ferredoxin + 6 H+ (R00790, EC 1.7.7.1). Catalysed by ferredoxin-nitrite reductase: HALLA_05300, HALLA_18995.

[Further reactions]
* Ammonia => L-Glutamine. ATP + L-Glutamate + Ammonia <=> ADP + Orthophosphate + L-Glutamine (R00253, EC 6.3.1.2). Catalysed by glutamine synthetase: HALLA_16735.
* L-Glutamine => L-Glutamate. 2 L-Glutamate + 2 Oxidized ferredoxin <=> L-Glutamine + 2-Oxoglutarate + 2 Reduced ferredoxin + 2 H+ (R00021, EC 1.4.7.1). Catalysed by glutamate synthase (ferredoxin): HALLA_17405.
* L-Glutamate <=> Ammonia. L-Glutamate + NAD+ + H2O <=> 2-Oxoglutarate + Ammonia + NADH + H+ (R00243, EC 1.4.1.3). Catalysed by glutamate dehydrogenase (NAD(P)+): HALLA_10295, HALLA_15945.
* L-Glutamate <=> Ammonia. L-Glutamate + NADP+ + H2O <=> 2-Oxoglutarate + Ammonia + NADPH + H+ (R00248, EC 1.4.1.3). Catalysed by glutamate dehydrogenase (NAD(P)+): HALLA_10295, HALLA_15945.
* CO2 => HCO3-. HCO3- + H+ <=> CO2 + H2O (R10092, EC 4.2.1.1). Catalysed by carbonic anhydrase: HALLA_05615.

[Other genes on the map]
* HALLA_06165: MFS transporter [K02575]
* HALLA_19080: MFS transporter [K02575]

[Compounds on the reference map, across all species]
Oxygen; CO2; Ammonia; L-Glutamate; Formate; L-Glutamine; Nitrite; Carbamoyl phosphate; Hydroxylamine; Nitrate; HCO3-; Formamide; Nitric oxide; Nitrogen; Nitrile; Nitrous oxide; Cyanate; Carbamate; Hydrazine; Nitroalkane

Name of this pathway: Nitrogen metabolism - Halostagnicola larsenii
KEGG pathway hlr00910
Class: Metabolism > Energy metabolism

The biological process of the nitrogen cycle is a complex interplay among different microorganisms catalyzing different reactions, where nitrogen is found in various oxidation states ranging from +5 in nitrate to -3 in ammonia. The core nitrogen cycle involves four reduction pathways and two oxidation pathways. Nitrogen fixation is the process of reducing atmospheric molecular nitrogen to ammonia, a biologically useful reduced form incorporated into amino acids and other vital compounds. The ability of fixing atmospheric nitrogen by the nitrogenase enzyme complex is present in restricted prokaryotes (diazotrophs). The other reduction pathways are assimilatory nitrate reduction and dissimilatory nitrate reduction both for conversion to ammonia, and denitrification. Denitrification is a respiration in which nitrate or nitrite is reduced as a terminal electron acceptor under low oxygen or anoxic conditions, producing gaseous nitrogen compounds (N2, NO and N2O) to the atmosphere. The two oxidation pathways are nitrification and anaerobic ammonium oxidation (anammox). Nitrification is the oxidation of ammonia (NH3) with oxygen into nitrite followed by the oxidation of nitrite into nitrate. The first step is performed by ammonia-oxidizing microorganisms (e.g., Nitrosomonas and Nitrosococcus) and the second step by nitrite-oxidizing microorganisms (e.g., Nitrobacter). Anammox is a biochemical process of oxidizing ammonium (NH4+) into dinitrogen gas (N2) using nitrite as an electron acceptor. It occurs in the anammoxosome, a membrane bound compartment inside the cytoplasm, of anammox bacteria (e.g., Planctomycetes).

[Modules complete in this genome]
* Assimilatory nitrate reduction, nitrate => ammonia (M00531)

[Related pathways]
* Arginine biosynthesis; Alanine, aspartate and glutamate metabolism; Cyanoamino acid metabolism; Glyoxylate and dicarboxylate metabolism; Methane metabolism; Other carbon fixation pathways
